A KEGG organism pathway
Organism: Leptospira tipperaryensis (Prokaryotes > Bacteria > Spirochaetota > Leptospira)
Genes are placed on KEGG's reference pathway by orthology. The organism may not use every step.

Reaction sequence 1
(1) Pyruvate + Thiamin diphosphate => 2-(alpha-Hydroxyethyl)thiamine diphosphate. Pyruvate + Thiamin diphosphate <=> 2-(alpha-Hydroxyethyl)thiamine diphosphate + CO2 (R00014, EC 1.2.4.1). Catalysed by pyruvate dehydrogenase E1 component subunit alpha: A0128_08695; pyruvate dehydrogenase E1 component subunit beta: A0128_08690.
(2) 2-(alpha-Hydroxyethyl)thiamine diphosphate + Enzyme N6-(lipoyl)lysine <=> [Dihydrolipoyllysine-residue acetyltransferase] S-acetyldihydrolipoyllysine + Thiamin diphosphate (R03270, EC 1.2.4.1). Catalysed by pyruvate dehydrogenase E1 component subunit alpha: A0128_08695; pyruvate dehydrogenase E1 component subunit beta: A0128_08690.
(3) [Dihydrolipoyllysine-residue acetyltransferase] S-acetyldihydrolipoyllysine => Acetyl-CoA + Enzyme N6-(dihydrolipoyl)lysine. Acetyl-CoA + Enzyme N6-(dihydrolipoyl)lysine <=> CoA + [Dihydrolipoyllysine-residue acetyltransferase] S-acetyldihydrolipoyllysine (R02569, EC 2.3.1.12). Catalysed by pyruvate dehydrogenase E2 component (dihydrolipoyllysine-residue acetyltransferase): A0128_08685.
Alternative to steps 1-3: Pyruvate => Acetyl-CoA. Pyruvate + CoA + NAD+ <=> Acetyl-CoA + CO2 + NADH + H+ (R00209, EC 1.2.1.104). Catalysed by pyruvate dehydrogenase E1 component subunit alpha: A0128_08695; pyruvate dehydrogenase E1 component subunit beta: A0128_08690; dihydrolipoyl dehydrogenase: A0128_12175, A0128_05480; pyruvate dehydrogenase E2 component (dihydrolipoyllysine-residue acetyltransferase): A0128_08685.
(4) Enzyme N6-(dihydrolipoyl)lysine <=> Enzyme N6-(lipoyl)lysine. Enzyme N6-(dihydrolipoyl)lysine + NAD+ <=> Enzyme N6-(lipoyl)lysine + NADH + H+ (R07618, EC 1.8.1.4). Catalysed by dihydrolipoyl dehydrogenase: A0128_12175, A0128_05480.

Reaction sequence 2
(1) Octanoyl-[acp] => [Lipoyl-carrier protein E2]-N6-octanoyl-L-lysine. Octanoyl-[acp] + Lipoyl-carrier protein E2 <=> [Lipoyl-carrier protein E2]-N6-octanoyl-L-lysine + Acyl-carrier protein (R12427, EC 2.3.1.181). Catalysed by lipoyl(octanoyl) transferase: A0128_07890.
(2) [Lipoyl-carrier protein E2]-N6-octanoyl-L-lysine => Enzyme N6-(dihydrolipoyl)lysine. [Lipoyl-carrier protein E2]-N6-octanoyl-L-lysine + [Fe-S] cluster scaffold protein carrying a [4Fe-4S]2+ cluster + 2 S-Adenosyl-L-methionine + 2 Reduced [2Fe-2S] ferredoxin + 8 H+ <=> Enzyme N6-(dihydrolipoyl)lysine + [Fe-S] cluster scaffold protein + 2 Hydrogen sulfide + 4 Fe2+ + 2 L-Methionine + 2 5'-Deoxyadenosine + 2 Oxidized [2Fe-2S] ferredoxin (R12423, EC 2.8.1.8). Catalysed by lipoyl synthase: A0128_10440.
(3) From the substrate of step 1: Octanoyl-[acp] => [Glycine cleavage system H]-N6-octanoyl-L-lysine. Octanoyl-[acp] + Glycine cleavage system H <=> [Glycine cleavage system H]-N6-octanoyl-L-lysine + Acyl-carrier protein (R12428, EC 2.3.1.181). Catalysed by lipoyl(octanoyl) transferase: A0128_07890.
(4) [Glycine cleavage system H]-N6-octanoyl-L-lysine => Dihydrolipoylprotein. [Glycine cleavage system H]-N6-octanoyl-L-lysine + [Fe-S] cluster scaffold protein carrying a [4Fe-4S]2+ cluster + 2 S-Adenosyl-L-methionine + 2 Reduced [2Fe-2S] ferredoxin + 8 H+ <=> Dihydrolipoylprotein + [Fe-S] cluster scaffold protein + 2 Hydrogen sulfide + 4 Fe2+ + 2 L-Methionine + 2 5'-Deoxyadenosine + 2 Oxidized [2Fe-2S] ferredoxin (R12424, EC 2.8.1.8). Catalysed by lipoyl synthase: A0128_10440.

Reaction sequence 3
(1) Glycine + Lipoylprotein <=> [Protein]-S8-aminomethyldihydrolipoyllysine + CO2 (R03425, EC 1.4.4.2). Catalysed by glycine cleavage system P protein (glycine dehydrogenase): A0128_01645.
(2) [Protein]-S8-aminomethyldihydrolipoyllysine + Tetrahydrofolate <=> Dihydrolipoylprotein + 5,10-Methylenetetrahydrofolate + Ammonia (R04125, EC 2.1.2.10). Catalysed by glycine cleavage system T protein (aminomethyltransferase): A0128_01655.
(3) Dihydrolipoylprotein <=> Lipoylprotein. Dihydrolipoylprotein + NAD+ <=> Lipoylprotein + NADH + H+ (R03815, EC 1.8.1.4). Catalysed by dihydrolipoyl dehydrogenase: A0128_12175, A0128_05480.
(4) From the substrate of step 2: Glycine + Tetrahydrofolate => Ammonia + 5,10-Methylenetetrahydrofolate. Glycine + Tetrahydrofolate + NAD+ <=> 5,10-Methylenetetrahydrofolate + Ammonia + CO2 + NADH + H+ (R01221, EC 1.4.1.27). Catalysed by glycine cleavage system P protein (glycine dehydrogenase): A0128_01645; dihydrolipoyl dehydrogenase: A0128_12175, A0128_05480; glycine cleavage system T protein (aminomethyltransferase): A0128_01655; glycine cleavage system H protein: A0128_01650.

Further reactions
2-Oxoglutarate + Thiamin diphosphate => 3-Carboxy-1-hydroxypropyl-ThPP. 2-Oxoglutarate + Thiamin diphosphate <=> 3-Carboxy-1-hydroxypropyl-ThPP + CO2 (R00621, EC 1.2.4.2). Catalysed by 2-oxoglutarate dehydrogenase E1 component: A0128_05485.
3-Carboxy-1-hydroxypropyl-ThPP + Enzyme N6-(lipoyl)lysine <=> [Dihydrolipoyllysine-residue succinyltransferase] S-succinyldihydrolipoyllysine + Thiamin diphosphate (R03316, EC 1.2.4.2). Catalysed by 2-oxoglutarate dehydrogenase E1 component: A0128_05485.
[Dihydrolipoyllysine-residue succinyltransferase] S-glutaryldihydrolipoyllysine => Enzyme N6-(dihydrolipoyl)lysine + Glutaryl-CoA. Glutaryl-CoA + Enzyme N6-(dihydrolipoyl)lysine <=> CoA + [Dihydrolipoyllysine-residue succinyltransferase] S-glutaryldihydrolipoyllysine (R02571, EC 2.3.1.61). Catalysed by 2-oxoglutarate dehydrogenase E2 component (dihydrolipoamide succinyltransferase): A0128_05475.
[Dihydrolipoyllysine-residue succinyltransferase] S-succinyldihydrolipoyllysine => Succinyl-CoA + Enzyme N6-(dihydrolipoyl)lysine. Succinyl-CoA + Enzyme N6-(dihydrolipoyl)lysine <=> CoA + [Dihydrolipoyllysine-residue succinyltransferase] S-succinyldihydrolipoyllysine (R02570, EC 2.3.1.61). Catalysed by 2-oxoglutarate dehydrogenase E2 component (dihydrolipoamide succinyltransferase): A0128_05475.
(R)-Lipoate => Lipoyl-AMP. ATP + (R)-Lipoate <=> Diphosphate + Lipoyl-AMP (R07770, EC 6.3.1.20). Catalysed by lipoate---protein ligase: A0128_05450.
Octanoic acid => [Lipoyl-carrier protein E2]-N6-octanoyl-L-lysine. ATP + Octanoic acid + Lipoyl-carrier protein E2 <=> [Lipoyl-carrier protein E2]-N6-octanoyl-L-lysine + AMP + Diphosphate (R12429, EC 6.3.1.20). Catalysed by lipoate---protein ligase: A0128_05450.
(R)-Lipoate => Lipoylprotein. ATP + (R)-Lipoate + Glycine cleavage system H <=> Lipoylprotein + AMP + Diphosphate (R12433, EC 6.3.1.20). Catalysed by lipoate---protein ligase: A0128_05450.
Dihydrolipoate => Dihydrolipoyl-AMP. ATP + Dihydrolipoate <=> Dihydrolipoyl-AMP + Diphosphate (R12434). Catalysed by lipoate---protein ligase: A0128_05450.
(R)-Lipoate => Enzyme N6-(lipoyl)lysine. ATP + (R)-Lipoate + Lipoyl-carrier protein E2 <=> Enzyme N6-(lipoyl)lysine + AMP + Diphosphate (R12449, EC 6.3.1.20). Catalysed by lipoate---protein ligase: A0128_05450.

The pathway described above: Lipoic acid metabolism - Leptospira tipperaryensis
KEGG pathway laj00785
Class: Metabolism > Metabolism of cofactors and vitamins

Modules complete in this genome
Glycine cleavage system (M00621)
Pyruvate oxidation, pyruvate => acetyl-CoA (M00307)
Lipoic acid biosynthesis, plants and bacteria, octanoyl-ACP => dihydrolipoyl-E2/H (M00881)
